Organism: Vibrio palustris. Proteins placed by automatic annotation (unreviewed entries).

Sub-pathway: GMP from XMP (L-Gln route)
Step 1 of 1: GMP synthase (glutamine-hydrolyzing) (EC 6.3.5.2). Genes: guaA_3 (VPAL9027_03165, A0A1R4B8G1)
  XMP + L-glutamine + ATP + H2O = GMP + L-glutamate + AMP + diphosphate + 2 H(+) [RHEA:11680]

Pathway: GMP biosynthesis (purine metabolism) in Vibrio palustris.
